Phospholipid metabolism in Thermovibrio ammonificans HB-1

Class: Lipid metabolism. Proteins placed by automatic annotation (unreviewed entries).

Member: acyl phosphate:glycerol-3-phosphate acyltransferase (EC 2.3.1.275). Genes: plsY (Theam_0009, E8T2Q8)
  an acyl phosphate + sn-glycerol 3-phosphate = a 1-acyl-sn-glycero-3-phosphate + phosphate [RHEA:34075]
Member: phosphate acyltransferase (EC 2.3.1.274). Genes: plsX (Theam_0913, E8T1Y5)
  a fatty acyl-[ACP] + phosphate = an acyl phosphate + holo-[ACP] [RHEA:42292]
